A KEGG organism pathway
Organism: Cronobacter condimenti (Prokaryotes > Bacteria > Enterobacteria > Cronobacter)
Genes are placed on KEGG's reference pathway by orthology. The organism may not use every step.

[Genes]
  rpoB (AFK62_01685): DNA-directed RNA polymerase subunit beta [K03043; EC 2.7.7.6]
  AFK62_01690: DNA-directed RNA polymerase subunit beta' [K03046; EC 2.7.7.6]
  AFK62_18155: DNA-directed RNA polymerase subunit alpha [K03040; EC 2.7.7.6]
  rpoZ (AFK62_19690): DNA-directed RNA polymerase subunit omega [K03060; EC 2.7.7.6]

The pathway described above: RNA polymerase - Cronobacter condimenti
KEGG pathway ccon03020
Class: Genetic Information Processing > Transcription
